A KEGG organism pathway
Organism: Amphimedon queenslandica (sponge) (Eukaryotes > Animals > other Metazoa > Poriferans)
Genes are placed on KEGG's reference pathway by orthology. The organism may not use every step.

## Reaction sequence 1
1. D-Glucose 1-phosphate => UDP-glucose. UTP + D-Glucose 1-phosphate <=> Diphosphate + UDP-glucose (R00289, EC 2.7.7.9). Catalysed by UTP--glucose-1-phosphate uridylyltransferase: 109582646.
2. UDP-glucose => UDP-glucuronate. UDP-glucose + H2O + 2 NAD+ <=> UDP-glucuronate + 2 NADH + 2 H+ (R00286, EC 1.1.1.22). Catalysed by UDPglucose 6-dehydrogenase: 100635724.
3. UDP-glucuronate <=> beta-D-Glucuronoside. UDP-glucuronate + ROH <=> UDP + beta-D-Glucuronoside (R01383, EC 2.4.1.17). Catalysed by glucuronosyltransferase: 105312289, 105314183, 105314184, 105316309, 105316448, 105316449, 105316922.
4. beta-D-Glucuronoside => D-Glucuronate. H2O + beta-D-Glucuronoside <=> D-Glucuronate + Alcohol (R01478, EC 3.2.1.31). Catalysed by beta-glucuronidase: 100635525, 100635650.
5. D-Glucuronate <=> L-Gulonate. L-Gulonate + NADP+ <=> D-Glucuronate + NADPH + H+ (R01481, EC 1.1.1.2). Catalysed by alcohol dehydrogenase (NADP+): 100632875, 100640350.
6. L-Gulonate <=> L-Gulono-1,4-lactone. L-Gulono-1,4-lactone + H2O <=> L-Gulonate (R02933, EC 3.1.1.17). Catalysed by gluconolactonase: 100631921, 109580772.
7. L-Gulono-1,4-lactone => Ascorbate. L-Gulono-1,4-lactone + Oxygen <=> L-xylo-Hexulonolactone + Hydrogen peroxide (R03184, EC 1.1.3.8). Catalysed by L-gulonolactone oxidase: 100633693. Then: Ascorbate <=> L-xylo-Hexulonolactone (R00647). Non-enzymatic. Alternatively: L-Gulono-1,4-lactone + Oxygen <=> Ascorbate + Hydrogen peroxide (R10053, EC 1.1.3.8). Catalysed by L-gulonolactone oxidase: 100633693.

## Reaction sequence 2 (genes listed for only part of it)
1. myo-Inositol => D-Glucuronate. myo-Inositol + Oxygen <=> D-Glucuronate + H2O (R01184, EC 1.13.99.1). Catalysed by inositol oxygenase: 100635262.
2. D-Glucuronate <=> D-Glucuronate 1-phosphate. ATP + D-Glucuronate <=> ADP + D-Glucuronate 1-phosphate (R01476, EC 2.7.1.43). Catalysed by glucuronokinase: 100635025.
3. D-Glucuronate 1-phosphate => UDP-glucuronate. Reaction R01381. No gene is listed for this step.

## Further reactions
UDP-glucuronate <=> UDP-D-galacturonate (R01385, EC 5.1.3.6). Catalysed by UDP-glucuronate 4-epimerase: 100633562, 100639897, 109584177.
UDP-glucuronate => D-Glucuronate. UDP-glucuronate + H2O <=> UDP + D-Glucuronate (R08615, EC 2.4.1.17). Catalysed by glucuronosyltransferase: 105312289, 105314183, 105314184, 105316309, 105316448, 105316449, 105316922.
D-Glucuronolactone <=> D-Glucarate. D-Glucuronolactone + NAD+ + 2 H2O <=> D-Glucarate + NADH + H+ (R02957, EC 1.2.1.3). Catalysed by aldehyde dehydrogenase (NAD+): 100632196, 100635156, 100638181, 100641287, 105312369; aldehyde dehydrogenase family 7 member A1: 100634152, 100639963, 100640016.
2,5-Dioxopentanoate <=> 2-Oxoglutarate. 2,5-Dioxopentanoate + NADP+ + H2O <=> 2-Oxoglutarate + NADPH + H+ (R00264, EC 1.2.1.3). Catalysed by aldehyde dehydrogenase (NAD+): 100632196, 100635156, 100638181, 100641287, 105312369.

Name of this pathway: Ascorbate and aldarate metabolism - Amphimedon queenslandica (sponge)
KEGG pathway aqu00053
Class: Metabolism > Carbohydrate metabolism

## Modules complete in this genome
Ascorbate biosynthesis, animals, glucose-1P => ascorbate (M00129)
UDP-GlcA/GalA biosynthesis, UDP-Glc => UDP-GlcA => UDP-GalA (M00999)
